Phosphatidylglycerol biosynthesis in Gluconacetobacter takamatsuzukensis

Class: Phospholipid metabolism. Proteins placed by automatic annotation (unreviewed entries).

Sub-pathway: phosphatidylglycerol from CDP-diacylglycerol
Step 2 of 2: phosphatidylglycerophosphatase (EC 3.1.3.27). Genes: HLH27_04610 (A0A7W4KCH3)
  a 1,2-diacyl-sn-glycero-3-phospho-(1'-sn-glycero-3'-phosphate) + H2O = a 1,2-diacyl-sn-glycero-3-phospho-(1'-sn-glycerol) + phosphate [RHEA:33751]
